Organism: Natrinema ejinorense. Proteins placed by automatic annotation (unreviewed entries).

Member: trehalose-phosphatase (EC 3.1.3.12). Genes: otsB (CP557_11245, A0A2A5QW22)
  alpha,alpha-trehalose 6-phosphate + H2O = alpha,alpha-trehalose + phosphate [RHEA:23420]

Pathway: trehalose biosynthesis (glycan biosynthesis) in Natrinema ejinorense.
